MapMan bin: Cytoskeleton organisation > actin and tubulin folding > post-CCT Tubulin folding pathway > TFC tubulin folding cofactors > cofactor (TFC-C)
Species: Secale cereale
Database: MapMan bin assignment (PLAZA 5.0)
Identifier: 20.3.3.1.3
Parent bin: Cytoskeleton organisation > actin and tubulin folding > post-CCT Tubulin folding pathway > TFC tubulin folding cofactors

Genes assigned to this bin (1):
- GWHGASIY037408
